Organism: Limnohabitans curvus. Proteins placed by automatic annotation (unreviewed entries).

Member: thymidylate synthase (EC 2.1.1.45). Genes: thyA (B9Z44_02050, A0A315EKQ9)
  dUMP + (6R)-5,10-methylene-5,6,7,8-tetrahydrofolate = 7,8-dihydrofolate + dTMP [RHEA:12104]

Pathway: dTTP biosynthesis (pyrimidine metabolism) in Limnohabitans curvus.
